Reactions with no subsystem in Dietzia alimentaria 72
Subsystem of EMBL GEMs Dietzia alimentaria 72, a genome-scale metabolic model of Dietzia alimentaria 72. It holds 17 reactions and 10 genes.

reaction | equation | compartment | EC | gene rule | PMID
3 hydroxyacyl CoA dehydratase  3 hydroxydodecanoyl CoA | (S)-3-Hydroxydodecanoyl-CoA <=> H2O + Trans Dodec 2 enoyl CoA | cytosol | - | WP_081477116.1 | -
Glutathione peroxidase | Oxidized glutathione + 2 H2O <=> 2 Reduced glutathione + Hydrogen peroxide | extracellular space | - | WP_010542226.1 | -
3 hydroxyacyl CoA dehydrogenase  acetoacetyl CoA | Acetoacetyl-CoA + H+ + NADH <=> NAD+ + S 3 Hydroxybutyryl CoA | cytosol | - | WP_010539585.1 | -
3 hydroxyacyl CoA dehydratase  3 hydroxybutanoyl CoA | S 3 Hydroxybutyryl CoA <=> Crotonoyl-CoA + H2O | cytosol | - | WP_081477116.1 | -
Acetohydroxy acid isomeroreductase | (S)-2-Acetolactate + H+ + NADPH => (R)-2,3-Dihydroxy-3-methylbutanoate + NADP+ | cytosol | 1.1.1.86 | WP_010541500.1 | -
3-ketoacyl-CoA thiolase | 3-Oxohexanoyl-CoA + CoA => Acetyl-CoA + Butanoyl-CoA | cytosol | 2.3.1.9 | WP_010540252.1 or WP_010540782.1 or WP_010541310.1 | -
Hydroxymethylglutaryl CoA synthase (ir) | Acetoacetyl-CoA + Acetyl-CoA + H2O => CoA + H+ + Hydroxymethylglutaryl CoA | cytosol | 2.3.3.10 | - | -
3-ketoacyl-CoA thiolase | 3-Oxooctanoyl-CoA + CoA => Acetyl-CoA + Hexanoyl-CoA (n-C6:0CoA) | cytosol | 2.3.1.9 | WP_010540252.1 or WP_010540782.1 or WP_010541310.1 | -
3-ketoacyl-CoA thiolase | 3-Oxodecanoyl-CoA + CoA => Acetyl-CoA + Octanoyl-CoA (n-C8:0CoA) | cytosol | 2.3.1.9 | WP_010540252.1 or WP_010540782.1 or WP_010541310.1 | -
3-ketoacyl-CoA thiolase | 3-Oxododecanoyl-CoA + CoA => Acetyl-CoA + Decanoyl-CoA (n-C10:0CoA) | cytosol | 2.3.1.9 | WP_010540252.1 or WP_010540782.1 or WP_010541310.1 | -
3-ketoacyl-CoA thiolase | 3-Oxotetradecanoyl-CoA + CoA => Acetyl-CoA + Dodecanoyl-CoA (n-C12:0CoA) | cytosol | 2.3.1.9 | WP_010540252.1 or WP_010540782.1 or WP_010541310.1 | -
3-ketoacyl-CoA thiolase | 3-Oxohexadecanoyl-CoA + CoA => Acetyl-CoA + Tetradecanoyl-CoA (n-C14:0CoA) | cytosol | 2.3.1.9 | WP_010540252.1 or WP_010540782.1 or WP_010541310.1 | -
Nicotinate phosphoribosyltransferase | Nicotinate D-ribonucleotide + Diphosphate <=> H+ + Nicotinate + 5-Phospho-alpha-D-ribose 1-diphosphate | cytosol | - | WP_029458367.1 | -
Phosphoglycerate mutase | 3-Phospho-D-glycerate <=> D-Glycerate 2-phosphate | cytosol | 5.4.2.12 | WP_010540467.1 | -
PPGKr | D-Glucose 6-phosphate + H2O => D-Glucose + Phosphate | cytosol | 3.1.3.9 | WP_010541832.1 | -
SCYSSL | 2 Reduced glutathione + S-Sulfo-L-cysteine <=> L-Cysteine + Oxidized glutathione + H+ + Sulfite | cytosol | - | - | -
Biomass reaction | 0.000215957 10-Formyltetrahydrofolate + 0.497466 L-Alanine + 0.000215957 S-Adenosyl-L-methionine + 0.286451 L-Arginine + 0.233442 L-Asparagine + 0.233442 L-Aspartate + 52.4155 ATP + 0.00504062 Calcium + 0.00504062 Chloride + 0.000557809 CoA + 9.68419e-05 Co2+ + 0.129292 CTP + 0.000686609 Cu2+ + 0.0886878 L-Cysteine + 0.0253397 DATP + 0.0261638 DCTP + 0.0261638 DGTP + 0.0253397 DTTP + 0.000215957 FAD + 0.00650293 Fe2+ + 0.00756142 Fe3+ + 0.254849 L-Glutamine + 0.254849 L-Glutamate + 0.59329 Glycine + 0.208303 GTP + 47.0666 H2O + 0.0917461 L-Histidine + 0.281354 L-Isoleucine + 0.189029 Potassium + 0.436303 L-Leucine + 0.332324 L-Lysine + 0.148832 L-Methionine + 0.00840103 Magnesium + 0.000215957 5,10-Methylenetetrahydrofolate + 0.000669178 Mn2+ + 9.68419e-05 Menaquinol 8 + 0.00177318 NAD+ + 0.000432883 NADP+ + 0.179414 L-Phenylalanine + 0.214074 L-Proline + 0.000215957 Pyridoxal 5'-phosphate + 0.000215957 Riboflavin + 0.208977 L-Serine + 0.004201 Sulfate + 0.000215957 5,6,7,8-Tetrahydrofolate + 0.000215957 Thiamine diphosphate + 0.245675 L-Threonine + 0.0550478 L-Tryptophan + 0.133541 L-Tyrosine + 0.0968419 Undecaprenyl-diphospho-N-acetylmuramoyl-(N-acetylglucosamine)-L-ala-D-glu-meso-2,6-diaminopimeloyl-D-ala-D-ala + 0.139553 UTP + 0.409798 L-Valine + 0.000330231 Zinc => 52.2462 ADP + 52.2462 H+ + 52.242 Phosphate + 0.749462 Diphosphate | cytosol | - | - | -